One subsystem of 2797506.3 (emmamglass/ProbioticsAndWomensHealth), a genome-scale metabolic model of Enterobacter dykesii: 14 reactions and 17 genes.
The model file names no subsystems; reactions are grouped by the subsystem or pathway that their identifiers have in BiGG, VMH, KEGG or MetaCyc, so a group may be only a fragment of its pathway.
Gene identifiers with a prefix, such as lni:CWR52_06825, appear to be sequence matches in KEGG and can belong to other species.

- 10-Formyltetrahydrofolate + H+ ⇌ 5-10-Methenyltetrahydrofolate + H2O in the cytosol. Methenyltetrahydrofolate Cyclohydrolase (EC 3.5.4.9), encoded by lni:CWR52_06825.
- NADPH + 5-10-Methenyltetrahydrofolate ⇌ 5-10-Methylenetetrahydrofolate + NADP in the cytosol. Methylenetetrahydrofolate Dehydrogenase (Nadp+) (EC 1.5.1.5), encoded by lni:CWR52_06825.
- NADH + H+ + 5-10-Methylenetetrahydrofolate ⇌ NAD + 5-Methyltetrahydrofolate in the cytosol. 5-Methyltetrahydrofolate:Nad+ Oxidoreductase (EC 1.5.1.20), encoded by bbar:RHAL1_02630 or eau:DI57_19080.
- NADPH + H+ + 5-10-Methylenetetrahydrofolate ⇌ NADP + 5-Methyltetrahydrofolate in the cytosol. 5,10-methylenetetrahydrofolate reductase (FADH)-(NADP) (EC 1.5.1.20), encoded by bbar:RHAL1_02630 or eau:DI57_19080.
- 2 H+ + Tetrahydrofolate + N-Formyl-GAR ⇌ GAR + H2O + 5-10-Methenyltetrahydrofolate in the cytosol. N2-Formyl-N1-(5-phospho-D-ribosyl)glycinamide formyltransferase (EC 2.1.2.2), encoded by echg:FY206_18055 or eau:DI57_05580.
- 5-Formyltetrahydrofolate + ATP → ADP + Phosphate + 5-10-Methenyltetrahydrofolate in the cytosol. 5-Formyltetrahydrofolate Cyclo-Ligase (EC 6.3.3.2), encoded by enx:NI40_018225 or thef:E1B22_06155 or lpil:LIP_0154.
- L-Methionyl-tRNA + 10-Formyltetrahydrofolate ⇌ N-Formylmethionyl-tRNA + H+ + Tetrahydrofolate in the cytosol. 10-Formyltetrahydrofolate:L-methionyl-tRNA N-formyltransferase (EC 2.1.2.9), encoded by tmr:Tmar_0918 or srb:P148_SR1C001G0826 or ecls:LI67_022050 or para:BTO02_28405.
- NADH + H+ + Dihydrofolate ⇌ Tetrahydrofolate + NAD in the cytosol. 5,6,7,8-Tetrahydrofolate:NAD+ oxidoreductase (EC 1.5.1.3), encoded by ecln:ECNIH4_12880 or this:HZT40_08735 or enc:ECL_00846.
- NADP + Tetrahydrofolate ⇌ NADPH + H+ + Dihydrofolate in the cytosol. 5,6,7,8-tetrahydrofolate:NADP+ oxidoreductase (EC 1.5.1.3), encoded by ecln:ECNIH4_12880 or this:HZT40_08735 or enc:ECL_00846.
- NAD + Dihydrofolate ⇌ NADH + H+ + Folate in the cytosol. Dihydrofolate:NAD+ oxidoreductase (EC 1.5.1.3), encoded by this:HZT40_08735 or enc:ECL_00846.
- Folate + 2 NADPH + 2 H+ ⇌ 2 NADP + Tetrahydrofolate in the cytosol. 5,6,7,8-Tetrahydrofolate:Nadp+ Oxidoreductase (EC 1.5.1.3), encoded by this:HZT40_08735 or enc:ECL_00846.
- 2 NAD + Tetrahydrofolate ⇌ 2 NADH + 2 H+ + Folate in the cytosol. 5,6,7,8-Tetrahydrofolate:NAD+ oxidoreductase (EC 1.5.1.3), encoded by this:HZT40_08735 or enc:ECL_00846.
- NADP + Dihydrofolate ⇌ NADPH + H+ + Folate in the cytosol. Dihydrofolate:NADP+ oxidoreductase (EC 1.5.1.3), encoded by this:HZT40_08735 or enc:ECL_00846.
- H+ + 5-Formyltetrahydrofolate → H2O + 5-10-Methenyltetrahydrofolate in the cytosol. RXN-6321 (EC 2.1.2.10), encoded by bsed:DN745_17140 or eau:DI57_00825.

Subsystem: One carbon pool by folate